Glycerophospholipid metabolism in Corynebacterium pollutisoli VDS
Subsystem of EMBL GEMs Corynebacterium pollutisoli VDS, a genome-scale metabolic model of Corynebacterium pollutisoli VDS. It holds 57 reactions and 9 genes.
The model file names no subsystems; reactions are grouped by the subsystem or pathway that their identifiers have in BiGG, VMH, KEGG or MetaCyc, so a group may be only a fragment of its pathway.

1. Acyl-(acyl carrier protein):phosphate acyltransferase (C12:0) (ACPPAT120)
   Dodecanoyl-ACP (n-C12:0ACP) + H+ + Phosphate → Acyl carrier protein + Dodecanoly-phosphate (n-C12:0)  (cytosol)

2. Acylphosphatase (C12:0) (APH120)
   Dodecanoly-phosphate (n-C12:0) + H2O → Dodecanoate (n-C12:0) + 2 H+ + Phosphate  (cytosol)
   Genes: WP_085548626.1

3. 2-acyl-glycerophospho-ethanolamine acyltransferase (n-C12:0) (2AGPEAT120)
   2-Acyl-sn-glycero-3-phosphoethanolamine (n-C12:0) + ATP + Dodecanoate (n-C12:0) → AMP + Phosphatidylethanolamine (didodecanoyl, n-C12:0) + Diphosphate  (cytosol)
   Genes: WP_085548806.1

4. 2-acyl-glycerophospho-glycerol acyltransferase (n-C12:0) (2AGPGAT120)
   2-Acyl-sn-glycero-3-phosphoglycerol (n-C12:0) + ATP + Dodecanoate (n-C12:0) → AMP + Phosphatidylglycerol (didodecanoyl, n-C12:0) + Diphosphate  (cytosol)
   Genes: WP_085548806.1

5. Acyl-(acyl carrier protein):phosphate acyltransferase (C14:0) (ACPPAT140)
   H+ + Myristoyl-ACP (n-C14:0ACP) + Phosphate → Acyl carrier protein + Tetradecanoyl-phosphate (n-C14:0)  (cytosol)

6. Acylphosphatase (C14:0) (APH140)
   H2O + Tetradecanoyl-phosphate (n-C14:0) → 2 H+ + Phosphate + Tetradecanoate (n-C14:0)  (cytosol)
   Genes: WP_085548626.1

7. 2-acyl-glycerophospho-ethanolamine acyltransferase (n-C14:0) (2AGPEAT140)
   2-Acyl-sn-glycero-3-phosphoethanolamine (n-C14:0) + ATP + Tetradecanoate (n-C14:0) → AMP + Phosphatidylethanolamine (ditetradecanoyl, n-C14:0) + Diphosphate  (cytosol)
   Genes: WP_085548806.1

8. 2-acyl-glycerophospho-glycerol acyltransferase (n-C14:0) (2AGPGAT140)
   2-Acyl-sn-glycero-3-phosphoglycerol (n-C14:0) + ATP + Tetradecanoate (n-C14:0) → AMP + Phosphatidylglycerol (ditetradecanoyl, n-C14:0) + Diphosphate  (cytosol)
   Genes: WP_085548806.1

9. Acyl-(acyl carrier protein):phosphate acyltransferase (C14:1) (ACPPAT141)
   H+ + Phosphate + Cis-tetradec-7-enoyl-[acyl-carrier protein] (n-C14:1) → Acyl carrier protein + Tetradecanoyl-phosphate (n-C14:1)  (cytosol)

10. Acylphosphatase (C14:1) (APH141)
   H2O + Tetradecanoyl-phosphate (n-C14:1) → 2 H+ + Phosphate + Tetradecenoate (n-C14:1)  (cytosol)
   Genes: WP_085548626.1

11. 2-acyl-glycerophospho-ethanolamine acyltransferase (n-C14:1) (2AGPEAT141)
   2-Acyl-sn-glycero-3-phosphoethanolamine (n-C14:1) + ATP + Tetradecenoate (n-C14:1) → AMP + Phosphatidylethanolamine (ditetradec-7-enoyl, n-C14:1) + Diphosphate  (cytosol)
   Genes: WP_085548806.1

12. 2-acyl-glycerophospho-glycerol acyltransferase (n-C14:1) (2AGPGAT141)
   2-Acyl-sn-glycero-3-phosphoglycerol (n-C14:1) + ATP + Tetradecenoate (n-C14:1) → AMP + Phosphatidylglycerol (ditetradec-7-enoyl, n-C14:1) + Diphosphate  (cytosol)
   Genes: WP_085548806.1

13. Acyl-(acyl carrier protein):phosphate acyltransferase (C16:1) (ACPPAT161)
   H+ + Cis-hexadec-9-enoyl-[acyl-carrier protein] (n-C16:1) + Phosphate → Acyl carrier protein + Hexadecanoyl-phosphate (n-C16:1)  (cytosol)

14. Acylphosphatase (C16:1) (APH161)
   H2O + Hexadecanoyl-phosphate (n-C16:1) → 2 H+ + Hexadecenoate (n-C16:1) + Phosphate  (cytosol)
   Genes: WP_085548626.1

15. 2-acyl-glycerophospho-ethanolamine acyltransferase (n-C16:1) (2AGPEAT161)
   2-Acyl-sn-glycero-3-phosphoethanolamine (n-C16:1) + ATP + Hexadecenoate (n-C16:1) → AMP + Phosphatidylethanolamine (dihexadec-9enoyl, n-C16:1) + Diphosphate  (cytosol)
   Genes: WP_085548806.1

16. 2-acyl-glycerophospho-glycerol acyltransferase (n-C16:1) (2AGPGAT161)
   2-Acyl-sn-glycero-3-phosphoglycerol (n-C16:1) + ATP + Hexadecenoate (n-C16:1) → AMP + Phosphatidylglycerol (dihexadec-9-enoyl, n-C16:1) + Diphosphate  (cytosol)
   Genes: WP_085548806.1

17. Acyl-(acyl carrier protein):phosphate acyltransferase (C18:0) (ACPPAT180)
   H+ + Octadecanoyl-ACP (n-C18:0ACP) + Phosphate → Acyl carrier protein + Octadecanoyl-phosphate (n-C18:0)  (cytosol)

18. Acylphosphatase (C18:0) (APH180)
   H2O + Octadecanoyl-phosphate (n-C18:0) → 2 H+ + Octadecanoate (n-C18:0) + Phosphate  (cytosol)
   Genes: WP_085548626.1

19. 2-acyl-glycerophospho-ethanolamine acyltransferase (n-C18:0) (2AGPEAT180), EC 2.3.1.40
   2-Acyl-sn-glycero-3-phosphoethanolamine (n-C18:0) + ATP + Octadecanoate (n-C18:0) → AMP + Phosphatidylethanolamine (dioctadecanoyl, n-C18:0) + Diphosphate  (cytosol)
   Genes: WP_085548806.1

20. 2-acyl-glycerophospho-glycerol acyltransferase (n-C18:0) (2AGPGAT180)
   2-Acyl-sn-glycero-3-phosphoglycerol (n-C18:0) + ATP + Octadecanoate (n-C18:0) → AMP + Phosphatidylglycerol (dioctadecanoyl, n-C18:0) + Diphosphate  (cytosol)
   Genes: WP_085548806.1

21. Acyl-(acyl carrier protein):phosphate acyltransferase (C18:1) (ACPPAT181)
   H+ + Cis-octadec-11-enoyl-[acyl-carrier protein] (n-C18:1) + Phosphate → Acyl carrier protein + Octadecanoyl-phosphate (n-C18:1)  (cytosol)

22. Acylphosphatase (C18:1) (APH181)
   H2O + Octadecanoyl-phosphate (n-C18:1) → 2 H+ + Octadecenoate (n-C18:1) + Phosphate  (cytosol)
   Genes: WP_085548626.1

23. 2-acyl-glycerophospho-ethanolamine acyltransferase (n-C18:1) (2AGPEAT181)
   2-Acyl-sn-glycero-3-phosphoethanolamine (n-C18:1) + ATP + Octadecenoate (n-C18:1) → AMP + Phosphatidylethanolamine (dioctadec-11-enoyl, n-C18:1) + Diphosphate  (cytosol)
   Genes: WP_085548806.1

24. 2-acyl-glycerophospho-glycerol acyltransferase (n-C18:1) (2AGPGAT181)
   2-Acyl-sn-glycero-3-phosphoglycerol (n-C18:1) + ATP + Octadecenoate (n-C18:1) → AMP + Phosphatidylglycerol (dioctadec-11-enoyl, n-C18:1) + Diphosphate  (cytosol)
   Genes: WP_085548806.1

25. Aldose reductase (acetol) (ALR4x)
   Acetol + H+ + NADH → (R)-Propane-1,2-diol + NAD+  (cytosol)

26. Glycerophosphodiester phosphodiesterase (Glycerophosphoethanolamine) (GPDDA2), EC 3.1.4.46
   Sn-Glycero-3-phosphoethanolamine + H2O → Ethanolamine + Glycerol 3-phosphate + H+  (cytosol)
   Genes: WP_085549191.1

27. Glycerol-3-phosphate acyltransferase (C16:0) (G3PAT160), EC 2.3.1.15
   Glycerol 3-phosphate + Palmitoyl-ACP (n-C16:0ACP) → 1-hexadecanoyl-sn-glycerol 3-phosphate + Acyl carrier protein  (cytosol)

28. 1-hexadecanoyl-sn-glycerol 3-phosphate O-acyltransferase (n-C16:0) (AGPAT160), EC 2.3.1.51
   1-hexadecanoyl-sn-glycerol 3-phosphate + Palmitoyl-ACP (n-C16:0ACP) → Acyl carrier protein + 1,2-dihexadecanoyl-sn-glycerol 3-phosphate  (cytosol)
   Genes: WP_085548539.1

29. CDP-diacylglycerol synthetase (n-C16:0) (DASYN160), EC 2.7.7.41
   CTP + H+ + 1,2-dihexadecanoyl-sn-glycerol 3-phosphate → CDP-1,2-dihexadecanoylglycerol + Diphosphate  (cytosol)
   Genes: WP_085548670.1

30. Phosphatidylglycerol synthase (n-C16:0) (PGSA160), EC 2.7.8.5
   CDP-1,2-dihexadecanoylglycerol + Glycerol 3-phosphate → CMP + H+ + Phosphatidylglycerophosphate (dihexadecanoyl, n-C16:0)  (cytosol)
   Genes: WP_085548722.1

31. Glycerol-3-phosphate dehydrogenase (NAD) (G3PD1), EC 1.1.1.94
   Glycerol 3-phosphate + NAD+ ⇌ Dihydroxyacetone phosphate + H+ + NADH  (cytosol)
   Genes: WP_085549859.1 or WP_085550411.1

32. Lysophospholipase L2 (2-acylglycerophosphotidate, n-C16:0) (LPLIPAL2A160), EC 3.1.1.5
   2-hexadecanoyl-sn-glycerol 3-phosphate + H2O → Glycerol 3-phosphate + 2 H+ + Hexadecanoate (n-C16:0)  (cytosol)

33. 2-acyl-glycerophospho-ethanolamine acyltransferase (n-C16:0) (2AGPEAT160), EC 2.3.1.40
   2-Acyl-sn-glycero-3-phosphoethanolamine (n-C16:0) + ATP + Hexadecanoate (n-C16:0) → AMP + Phosphatidylethanolamine (dihexadecanoyl, n-C16:0) + Diphosphate  (cytosol)
   Genes: WP_085548806.1

34. 2-acyl-glycerophospho-glycerol acyltransferase (n-C16:0) (2AGPGAT160)
   2-Acyl-sn-glycero-3-phosphoglycerol (n-C16:0) + ATP + Hexadecanoate (n-C16:0) → AMP + Phosphatidylglycerol (dihexadecanoyl, n-C16:0) + Diphosphate  (cytosol)
   Genes: WP_085548806.1

35. Phosphatidylglycerol phosphate phosphatase (periplasm, n-C16:0) (PGPP160pp), EC 3.1.3.27
   H2O + Phosphatidylglycerophosphate (dihexadecanoyl, n-C16:0) → Phosphatidylglycerol (dihexadecanoyl, n-C16:0) + Phosphate  (periplasm)

36. Cardiolipin synthase (periplasmic, n-C16:0) (CLPNS160pp)
   2 Phosphatidylglycerol (dihexadecanoyl, n-C16:0) ⇌ Cardiolipin (tetrahexadecanoyl, n-C16:0) + Glycerol  (periplasm)
   Genes: WP_085549306.1

37. Cardiolipin hydrolase (periplasm, n-C16:0) (CLPNH160pp)
   Cardiolipin (tetrahexadecanoyl, n-C16:0) + H2O → H+ + 1,2-dihexadecanoyl-sn-glycerol 3-phosphate + Phosphatidylglycerol (dihexadecanoyl, n-C16:0)  (periplasm)

38. Phospholipase A1 (phosphatidate, n-C16:0) (periplasm) (PLIPA1A160pp), EC 3.1.1.32
   H2O + 1,2-dihexadecanoyl-sn-glycerol 3-phosphate → 2-hexadecanoyl-sn-glycerol 3-phosphate + Hexadecanoate (n-C16:0)  (periplasm)

39. Phospholipase A1 (phosphatidylglycerol, n-C16:0) (periplasm) (PLIPA1G160pp)
   H2O + Phosphatidylglycerol (dihexadecanoyl, n-C16:0) → 2-Acyl-sn-glycero-3-phosphoglycerol (n-C16:0) + H+ + Hexadecanoate (n-C16:0)  (periplasm)

40. Phospholipase A1 (phosphatidylethanolamine, n-C12:0) (periplasm) (PLIPA1E120pp)
   H2O + Phosphatidylethanolamine (didodecanoyl, n-C12:0) → 2-Acyl-sn-glycero-3-phosphoethanolamine (n-C12:0) + Dodecanoate (n-C12:0) + H+  (periplasm)

41. Phospholipase A1 (phosphatidylethanolamine, n-C14:0) (periplasm) (PLIPA1E140pp)
   H2O + Phosphatidylethanolamine (ditetradecanoyl, n-C14:0) → 2-Acyl-sn-glycero-3-phosphoethanolamine (n-C14:0) + H+ + Tetradecanoate (n-C14:0)  (periplasm)

42. Phospholipase A1 (phosphatidylethanolamine, n-C14:1) (periplasm) (PLIPA1E141pp)
   H2O + Phosphatidylethanolamine (ditetradec-7-enoyl, n-C14:1) → 2-Acyl-sn-glycero-3-phosphoethanolamine (n-C14:1) + H+ + Tetradecenoate (n-C14:1)  (periplasm)

43. Phospholipase A1 (phosphatidylethanolamine, n-C16:0) (periplasm) (PLIPA1E160pp), EC 3.1.1.32
   H2O + Phosphatidylethanolamine (dihexadecanoyl, n-C16:0) → 2-Acyl-sn-glycero-3-phosphoethanolamine (n-C16:0) + H+ + Hexadecanoate (n-C16:0)  (periplasm)

44. Phospholipase A1 (phosphatidylethanolamine, n-C16:1) (periplasm) (PLIPA1E161pp)
   H2O + Phosphatidylethanolamine (dihexadec-9enoyl, n-C16:1) → 2-Acyl-sn-glycero-3-phosphoethanolamine (n-C16:1) + H+ + Hexadecenoate (n-C16:1)  (periplasm)

45. Phospholipase A1 (phosphatidylethanolamine, n-C18:0) (periplasm) (PLIPA1E180pp), EC 3.1.1.32
   H2O + Phosphatidylethanolamine (dioctadecanoyl, n-C18:0) → 2-Acyl-sn-glycero-3-phosphoethanolamine (n-C18:0) + H+ + Octadecanoate (n-C18:0)  (periplasm)

46. Phospholipase A1 (phosphatidylethanolamine, n-C18:1) (periplasm) (PLIPA1E181pp)
   H2O + Phosphatidylethanolamine (dioctadec-11-enoyl, n-C18:1) → 2-Acyl-sn-glycero-3-phosphoethanolamine (n-C18:1) + H+ + Octadecenoate (n-C18:1)  (periplasm)

47. Phospholipase A1 (phosphatidylglycerol, n-C12:0) (periplasm) (PLIPA1G120pp)
   H2O + Phosphatidylglycerol (didodecanoyl, n-C12:0) → 2-Acyl-sn-glycero-3-phosphoglycerol (n-C12:0) + Dodecanoate (n-C12:0) + H+  (periplasm)

48. Phospholipase A1 (phosphatidylglycerol, n-C14:0) (periplasm) (PLIPA1G140pp)
   H2O + Phosphatidylglycerol (ditetradecanoyl, n-C14:0) → 2-Acyl-sn-glycero-3-phosphoglycerol (n-C14:0) + H+ + Tetradecanoate (n-C14:0)  (periplasm)

49. Phospholipase A1 (phosphatidylglycerol, n-C14:1) (periplasm) (PLIPA1G141pp)
   H2O + Phosphatidylglycerol (ditetradec-7-enoyl, n-C14:1) → 2-Acyl-sn-glycero-3-phosphoglycerol (n-C14:1) + H+ + Tetradecenoate (n-C14:1)  (periplasm)

50. Phospholipase A1 (phosphatidylglycerol, n-C16:1) (periplasm) (PLIPA1G161pp)
   H2O + Phosphatidylglycerol (dihexadec-9-enoyl, n-C16:1) → 2-Acyl-sn-glycero-3-phosphoglycerol (n-C16:1) + H+ + Hexadecenoate (n-C16:1)  (periplasm)

51. Phospholipase A1 (phosphatidylglycerol, n-C18:0) (periplasm) (PLIPA1G180pp)
   H2O + Phosphatidylglycerol (dioctadecanoyl, n-C18:0) → 2-Acyl-sn-glycero-3-phosphoglycerol (n-C18:0) + H+ + Octadecanoate (n-C18:0)  (periplasm)

52. Phospholipase A1 (phosphatidylglycerol, n-C18:1) (periplasm) (PLIPA1G181pp)
   H2O + Phosphatidylglycerol (dioctadec-11-enoyl, n-C18:1) → 2-Acyl-sn-glycero-3-phosphoglycerol (n-C18:1) + H+ + Octadecenoate (n-C18:1)  (periplasm)

53. Sulfite reductase (SO3R)
   5 H+ + 3 NADH + Sulfite → 3 H2O + Hydrogen sulfide + 3 NAD+  (cytosol)

54. CDP-Diacylglycerol pyrophostatase (C16:0, C19:0) (CDAPPA160190)
   H2O + Cdp diacylglycerol (C16:0, C19:0) → CMP + 2 H+ + 1,2-sn-glycerol 3-phosphate  (cytosol)

55. CDP-diacylglycerol synthetase (C16:0, C19:0) (DASYN160190)
   CTP + H+ + 1,2-sn-glycerol 3-phosphate → Diphosphate + Cdp diacylglycerol (C16:0, C19:0)  (cytosol)
   Genes: WP_085548670.1

56. CDAPPA190
   H2O + Cdp diacylglycerol (C19:0, C19:0) → CMP + 2 H+ + 1,2-sn-glycerol 3-phosphate  (cytosol)

57. DASYN190190
   CTP + H+ + 1,2-sn-glycerol 3-phosphate → Diphosphate + Cdp diacylglycerol (C19:0, C19:0)  (cytosol)
   Genes: WP_085548670.1

Genes: WP_085548806.1, WP_085548539.1, WP_085548626.1, WP_085549306.1, WP_085548670.1, WP_085549859.1, WP_085550411.1, WP_085549191.1, WP_085548722.1